Organism: Physcomitrium patens
Source: MapMan bin assignment (PLAZA 5.0)

Genes assigned to this bin (7):
LOC112275510 LOC112281852 LOC112287046 LOC112294923 Pp3c15_4530 Pp3c15_4537 Pp3c19_9050

MapMan bin: Lipid metabolism > sphingolipid biosynthesis > ceramide synthase (LOH)
Identifier: 5.4.6
Parent bin: Lipid metabolism > sphingolipid biosynthesis
